Purine and Pyrimidine Biosynthesis in Desulfonatronum thiosulfatophilum ASO4 2
Subsystem of EMBL GEMs Desulfonatronum thiosulfatophilum ASO4 2, a genome-scale metabolic model of Desulfonatronum thiosulfatophilum ASO4 2. It holds 21 reactions and 22 genes.
The model file names no subsystems; reactions are grouped by the subsystem or pathway that their identifiers have in BiGG, VMH, KEGG or MetaCyc, so a group may be only a fragment of its pathway.

1. Adenylosuccinate synthase, EC 6.3.4.4
   L-Aspartate + GTP + IMP → N6-(1,2-Dicarboxyethyl)-AMP + GDP + 2 H+ + Phosphate  (cytosol)
   Genes: WP_092116091.1

2. Adenylsuccinate lyase, EC 4.3.2.2
   N6-(1,2-Dicarboxyethyl)-AMP ⇌ AMP + Fumarate  (cytosol)
   Genes: WP_092117245.1

3. Adenylosuccinate lyase, EC 4.3.2.2
   (S)-2-[5-Amino-1-(5-phospho-D-ribosyl)imidazole-4-carboxamido]succinate ⇌ 5-Amino-1-(5-Phospho-D-ribosyl)imidazole-4-carboxamide + Fumarate  (cytosol)
   Genes: WP_092117245.1

4. Phosphoribosylaminoimidazolecarboxamide formyltransferase, EC 2.1.2.3
   10-Formyltetrahydrofolate + 5-Amino-1-(5-Phospho-D-ribosyl)imidazole-4-carboxamide ⇌ 5-Formamido-1-(5-phospho-D-ribosyl)imidazole-4-carboxamide + 5,6,7,8-Tetrahydrofolate  (cytosol)
   Genes: WP_092116097.1 or WP_092117071.1

5. IMP cyclohydrolase, EC 3.5.4.10
   H2O + IMP ⇌ 5-Formamido-1-(5-phospho-D-ribosyl)imidazole-4-carboxamide  (cytosol)
   Genes: WP_092116097.1 or WP_092117071.1

6. Phosphoribosylglycinamide formyltransferase, EC 2.1.2.2
   10-Formyltetrahydrofolate + N1-(5-Phospho-D-ribosyl)glycinamide ⇌ N2-Formyl-N1-(5-phospho-D-ribosyl)glycinamide + H+ + 5,6,7,8-Tetrahydrofolate  (cytosol)
   Genes: WP_092116560.1

7. Phosphoribosylformylglycinamidine synthase, EC 6.3.5.3
   ATP + N2-Formyl-N1-(5-phospho-D-ribosyl)glycinamide + L-Glutamine + H2O → ADP + 2-(Formamido)-N1-(5-phospho-D-ribosyl)acetamidine + L-Glutamate + H+ + Phosphate  (cytosol)
   Genes: WP_092116961.1 or (WP_092117019.1 and WP_092120763.1)

8. Phosphoribosylaminoimidazole synthase, EC 6.3.3.1
   ATP + 2-(Formamido)-N1-(5-phospho-D-ribosyl)acetamidine → ADP + 5-amino-1-(5-phospho-D-ribosyl)imidazole + 2 H+ + Phosphate  (cytosol)
   Genes: WP_092116575.1

9. Phosphoribosylaminoimidazole carboxylase, EC 6.3.4.18
   5-amino-1-(5-phospho-D-ribosyl)imidazole + ATP + Bicarbonate → 5-phosphoribosyl-5-carboxyaminoimidazole + ADP + H+ + Phosphate  (cytosol)
   Genes: WP_092123748.1

10. Phosphoribosylaminoimidazole carboxylase (mutase rxn), EC 5.4.99.18
   5-amino-1-(5-phospho-D-ribosyl)imidazole-4-carboxylate ⇌ 5-phosphoribosyl-5-carboxyaminoimidazole  (cytosol)
   Genes: WP_092117442.1 or WP_092123748.1

11. Aspartate carbamoyltransferase, EC 2.1.3.2
   L-Aspartate + Carbamoyl phosphate → N-Carbamoyl-L-aspartate + H+ + Phosphate  (cytosol)
   Genes: WP_092121288.1

12. Dihydroorotase, EC 3.5.2.3
   (S)-Dihydroorotate + H2O ⇌ N-Carbamoyl-L-aspartate + H+  (cytosol)
   Genes: WP_092121290.1

13. CTP synthase (glutamine), EC 6.3.4.2
   ATP + L-Glutamine + H2O + UTP → ADP + CTP + L-Glutamate + 2 H+ + Phosphate  (cytosol)
   Genes: WP_092117021.1

14. IMP dehydrogenase, EC 1.1.1.205
   H2O + IMP + NAD+ → H+ + NADH + Xanthosine 5'-phosphate  (cytosol)
   Genes: WP_092118640.1 or WP_092121702.1

15. GMP synthase, EC 6.3.5.2
   ATP + Ammonium + Xanthosine 5'-phosphate → AMP + GMP + 2 H+ + Diphosphate  (cytosol)
   Genes: WP_092118643.1

16. GMP synthase, EC 6.3.5.2
   ATP + L-Glutamine + H2O + Xanthosine 5'-phosphate → AMP + L-Glutamate + GMP + 2 H+ + Diphosphate  (cytosol)
   Genes: WP_092118643.1

17. Orotidine-5'-phosphate decarboxylase, EC 4.1.1.23
   H+ + Orotidine 5'-phosphate → CO2 + UMP  (cytosol)
   Genes: WP_092118658.1

18. Orotate phosphoribosyltransferase, EC 2.4.2.10
   Orotidine 5'-phosphate + Diphosphate ⇌ Orotate + 5-Phospho-alpha-D-ribose 1-diphosphate  (cytosol)
   Genes: WP_092117247.1

19. Glutamine phosphoribosyldiphosphate amidotransferase, EC 2.4.2.14
   L-Glutamine + H2O + 5-Phospho-alpha-D-ribose 1-diphosphate → L-Glutamate + Diphosphate + 5-Phospho-beta-D-ribosylamine  (cytosol)
   Genes: WP_092116066.1

20. Phosphoribosylglycinamide synthase, EC 6.3.4.13
   ATP + Glycine + 5-Phospho-beta-D-ribosylamine ⇌ ADP + N1-(5-Phospho-D-ribosyl)glycinamide + H+ + Phosphate  (cytosol)
   Genes: WP_092123625.1

21. Phosphoribosylaminoimidazolesuccinocarboxamide synthase, EC 6.3.2.6
   5-amino-1-(5-phospho-D-ribosyl)imidazole-4-carboxylate + L-Aspartate + ATP → (S)-2-[5-Amino-1-(5-phospho-D-ribosyl)imidazole-4-carboxamido]succinate + ADP + H+ + Phosphate  (cytosol)
   Genes: WP_092123494.1